Protein ubiquitination in Cladophialophora yegresii CBS 114405

Class: Protein modification. Proteins placed by automatic annotation (unreviewed entries).

Other members. Genes: A1O7_09099 (W9VKY0), A1O7_09457 (W9VM92), A1O7_07821 (W9VPK4), A1O7_05974 (W9VS33), A1O7_09011 (W9VST9), A1O7_07409 (W9VWJ3), A1O7_07990 (W9VZF8), A1O7_02950 (W9W370), A1O7_03025 (W9W3F1), A1O7_09591 (W9W6T1), A1O7_00883 (W9W8U6), A1O7_01202 (W9WAA9), A1O7_08442 (W9WAC2), A1O7_09065 (W9WC84), A1O7_00271 (W9WH62), A1O7_06021 (W9WJC3), A1O7_02557 (W9WUY6)
